Pathway: Peroxisome - Methylocystis hydrogenophila
KEGG pathway msc04146
Organism: Methylocystis hydrogenophila (Prokaryotes > Bacteria > Alphaproteobacteria > Methylocystis)
The steps and any description are KEGG's general ones. This genome's genes are matched to them by orthology.
Class: Cellular Processes > Transport and catabolism

Peroxisomes are essential organelles that play a key role in redox signalling and lipid homeostasis. They contribute to many crucial metabolic processes such as fatty acid oxidation, biosynthesis of ether lipids and free radical detoxification. The biogenesis of peroxisomes starts with the early peroxins PEX3, PEX16 and PEX19 and proceeds via several steps. The import of membrane proteins into peroxisomes needs PEX19 for recognition, targeting and insertion via docking at PEX3. Matrix proteins in the cytosol are recognized by peroxisomal targeting signals (PTS) and transported to the docking complex at the peroxisomal membrane. Peroxisomes' deficiencies lead to severe and often fatal inherited peroxisomal disorders (PD). PDs are usually classified in two groups. The first group is disorders of peroxisome biogenesis which include Zellweger syndrome, and the second group is single peroxisomal enzyme deficiencies.

## Genes
- BN69_2837: AMP-dependent synthetase and ligase [K01897; EC 6.2.1.3]
- BN69_1178: Aminotransferase class V [K00830; EC 2.6.1.44, 2.6.1.45, 2.6.1.51]
- BN69_0895: Isocitrate dehydrogenase [K00031; EC 1.1.1.42]
- BN69_1003: Hydroxymethylglutaryl-CoA lyase or malyl-CoA lyase [K01640; EC 4.1.3.4]
- BN69_1123: Superoxide dismutase [Cu-Zn] [K04565; EC 1.15.1.1]
- BN69_1835: Manganese and iron superoxide dismutase [K04564; EC 1.15.1.1]
- BN69_3544: Superoxide dismutase [K04564; EC 1.15.1.1]
- chrC (BN69_3606): Manganese and iron superoxide dismutase [K04564; EC 1.15.1.1]
